Malonyl-CoA biosynthesis in Rhizobium metallidurans

Class: Lipid metabolism. Proteins placed by automatic annotation (unreviewed entries).

Sub-pathway: malonyl-CoA from acetyl-CoA
Step 1 of 1: biotin carboxylase (EC 6.3.4.14). Genes: GGQ67_001741 (A0A7W6CSE1)
  N(6)-biotinyl-L-lysyl-[protein] + hydrogencarbonate + ATP = N(6)-carboxybiotinyl-L-lysyl-[protein] + ADP + phosphate + H(+) [RHEA:13501]
Step 1 of 1: acetyl-CoA carboxytransferase (EC 2.1.3.15). Genes: accD (GGQ67_002115, A0A7W6CSP8), accA (GGQ67_003889, A0A7W6GCU7)
  N(6)-carboxybiotinyl-L-lysyl-[protein] + acetyl-CoA = N(6)-biotinyl-L-lysyl-[protein] + malonyl-CoA [RHEA:54728]
